One subsystem of EMBL GEMs Photobacterium sanctipauli A 394, a genome-scale metabolic model of Photobacterium sanctipauli A 394: 14 reactions and 15 genes.
The model file names no subsystems; reactions are grouped by the subsystem or pathway that their identifiers have in BiGG, VMH, KEGG or MetaCyc, so a group may be only a fragment of its pathway.

- S-Adenosyl-L-homocysteine + H2O <-> Adenosine + L-Homocysteine in the cytosol. Adenosylhomocysteinase (EC 3.3.1.1), encoded by WP_036830797.1.
- 5-Methyltetrahydrofolate + L-Homocysteine -> H+ + L-Methionine + 5,6,7,8-Tetrahydrofolate in the cytosol. Methionine synthase (EC 2.1.1.13), encoded by WP_036816322.1.
- ATP + H2O + L-Methionine -> S-Adenosyl-L-methionine + Phosphate + Diphosphate in the cytosol. Methionine adenosyltransferase (EC 2.5.1.6), encoded by WP_036825341.1.
- Hydrogen peroxide + L-Methionine -> H2O + L-Methionine Sulfoxide in the cytosol. Methionine oxidation (spontaneous), spontaneous (no gene).
- L-Methionine Sulfoxide + Reduced thioredoxin -> H2O + L-Methionine + Oxidized thioredoxin in the cytosol. L-methionine-S-oxide reductase (EC 1.8.4.14), encoded by (WP_036821764.1 and WP_036831598.1) or (WP_036825999.1 and WP_036831598.1).
- Hydrogen peroxide + L-Methionine -> H2O + L-methionine-R-sulfoxide in the cytosol. Methionine oxidation 2 (spontaneous), spontaneous (no gene).
- L-methionine-R-sulfoxide + Reduced thioredoxin -> H2O + L-Methionine + Oxidized thioredoxin in the cytosol. L-methionine-R-sulfoxide reductase (EC 1.8.4.14), encoded by (WP_036821764.1 and WP_036821807.1) or (WP_036821807.1 and WP_036825999.1).
- 5-Methyltetrahydrofolate + L-Homocysteine -> L-Methionine + 5,6,7,8-Tetrahydrofolate in the cytosol. METS (EC 2.1.1.13), encoded by WP_036816322.1.
- S-Adenosyl-L-homocysteine + H2O -> Adenine + S-Ribosyl-L-homocysteine in the cytosol. S-adenosylhomocysteine nucleosidase (EC 3.2.2.9), encoded by WP_036820427.1 or WP_036827204.1.
- Acetyl-CoA + L-Homoserine <-> CoA + O Acetyl L homoserine in the cytosol. Homoserine O trans acetylase (EC 2.3.1.31), no gene assigned.
- Hydrogen sulfide + O Acetyl L homoserine -> Acetate + H+ + L-Homocysteine in the cytosol. O acetylhomoserine  thiol  lyase (EC 2.5.1.49), encoded by WP_036817309.1.
- L-Homoserine + Succinyl-CoA -> CoA + O-Succinyl-L-homoserine in the cytosol. Homoserine O-succinyltransferase (EC 2.3.1.46), encoded by WP_036816320.1.
- L-Cysteine + O-Succinyl-L-homoserine -> L-Cystathionine + H+ + Succinate in the cytosol. O-succinylhomoserine lyase (L-cysteine) (EC 2.5.1.48), encoded by WP_036830935.1.
- L-Cystathionine + H2O -> L-Homocysteine + Ammonium + Pyruvate in the cytosol. Cystathionine b-lyase (EC 4.4.1.8), encoded by WP_036821390.1 or WP_036825094.1 or WP_036831555.1.

Subsystem: Methionine Metabolism